Subunit: WTIP
Organism: Homo sapiens

Predicted complexes listed under this subunit:
1. WTIP, TRIP6 [hu.MAP2]